Alpha-ribazole biosynthesis in Bacillus aerolatus

Class: Nucleoside biosynthesis. Proteins placed by automatic annotation (unreviewed entries).

Sub-pathway: alpha-ribazole from 5,6-dimethylbenzimidazole
Step 1 of 2: nicotinate-nucleotide--dimethylbenzimidazole phosphoribosyltransferase (EC 2.4.2.21). Genes: cobT (F9802_03250, A0A6I1FWG5)
  5,6-dimethylbenzimidazole + nicotinate beta-D-ribonucleotide = alpha-ribazole 5'-phosphate + nicotinate + H(+) [RHEA:11196]
